Organism: Thermococcus aciditolerans. Proteins placed by automatic annotation (unreviewed entries).

Sub-pathway: L-glutamate from L-proline
Step 2 of 2: L-glutamate gamma-semialdehyde dehydrogenase (EC 1.2.1.88). Genes: pruA (FPV09_07280, A0A5C0SKI2)
  L-glutamate 5-semialdehyde + NAD(+) + H2O = L-glutamate + NADH + 2 H(+) [RHEA:30235]

Pathway: L-proline degradation into L-glutamate (amino-acid degradation) in Thermococcus aciditolerans.
